Protein homeostasis > autophagy > nucleation complexes > regulatory kinase component VPS15
Chlamydomonas reinhardtii, MapMan bin assignment (PLAZA 5.0)

Identifier: 19.3.2.4
Parent bin: Protein homeostasis > autophagy > nucleation complexes

Genes assigned to this bin (1):
- CHLRE_06g290500v5 (uncharacterized protein)
